Organism: Zoysia japonica ssp. nagirizaki
Source: MapMan bin assignment (PLAZA 5.0)

Genes assigned to this bin (2):
- Zjn_sc00001.1.g03400.1.am.mkhc
- Zjn_sc00044.1.g02010.1.sm.mkhc

MapMan bin: Vesicle trafficking > post-Golgi trafficking > clathrin coated vesicle (CCV) machinery > AP-4 vacuole cargo adaptor complex > medium subunit mu (AP4M)
Identifier: 22.3.1.5.3
Parent bin: Vesicle trafficking > post-Golgi trafficking > clathrin coated vesicle (CCV) machinery > AP-4 vacuole cargo adaptor complex
